phenolic malonylglucosides biosynthesis

Organism: Brassica rapa FPsc
Source: Brapa_FPscCyc table of 20180702 (computationally predicted pathway/genome database)

Reactions in order:
1. 2-naphthol + UDP-α-D-glucose => 2-naphthol glucoside + UDP + H+ (EC 2.4.1.35; RXN-12696)
   no enzyme is linked to this step in the database
2. 2-naphthol glucoside + malonyl-CoA => 2-naphthol 6'-O-malonylglucoside + coenzyme A (EC 2.3.1; RXN-12695)
   enzyme: 2-naphthol glucoside glucoside 6'-O malonyltransferase, encoded by Brara.B01987, Brara.C03598, Brara.D00936, Brara.D00948, Brara.D01177, Brara.D01178, Brara.D01220, Brara.F03075, Brara.G01450, Brara.G02972, Brara.G02973, Brara.G02974
3. 1-naphthol + UDP-α-D-glucose => 1-naphthol glucoside + UDP + H+ (EC 2.4.1.35; RXN-12698)
   no enzyme is linked to this step in the database
4. 1-naphthol glucoside + malonyl-CoA => 1-naphthol 6'-O-malonylglucoside + coenzyme A (EC 2.3.1; RXN-12697)
   enzyme: 1-naphthol glucoside glucoside 6'-O malonyltransferase, encoded by Brara.B01987, Brara.C03598, Brara.D00936, Brara.D00948, Brara.D01177, Brara.D01178, Brara.D01220, Brara.F03075, Brara.G01450, Brara.G02972, Brara.G02973, Brara.G02974
5. 4-methylumbelliferyl glucoside + malonyl-CoA => 4-methylumbelliferone 6'-O-malonylglucoside + coenzyme A (EC 2.3.1; RXN-12699)
   enzyme: 4-methylumbelliferyl glucoside 6'-O malonyltransferase, encoded by Brara.B01987, Brara.C03598, Brara.D00936, Brara.D00948, Brara.D01177, Brara.D01178, Brara.D01220, Brara.F03075, Brara.G01450, Brara.G02972, Brara.G02973, Brara.G02974

Genes (12): Brara.B01987, Brara.C03598, Brara.D00936, Brara.D00948, Brara.D01177, Brara.D01178, Brara.D01220, Brara.F03075, Brara.G01450, Brara.G02972, Brara.G02973, Brara.G02974

Identifier: PWY-6930
Pathway class: Aromatic Compound Biosynthesis; Metabolic Clusters
Evidence in the reference record: experimental
References: PMID 15860007, 20626660

Summary (from the reference record of this pathway):
General Background Plants must confront many different dangerous xenobiotic compounds in their environments. Often, plant enzymes modify these compounds to change their reactivity and/or subcellular localization in order to render them less toxic [PMID 20626660]. Glycosylation, glutathione conjugation, sulfonylation, and other modifications have been observed in many plant species and their role in detoxification has been compared to xenobiotic modifications that take place in the liver [PMID 7894495]. Sometimes, multiple modifications may be introduced sequentially, such as the glycosylation followed by malonylation depicted in this pathway [PMID 6303788, 1832837, 20626660, 11598135]. About This Pathway Naphthols are phenolic xenobiotic compounds that may be encountered in the soil by plants. Studies on tobacco cultured cells indicate that naphthols are harmful. Not surprisingly, tobacco, as well as several other plant species, including Arabidopsis thaliana, Medicago truncatula, and Oryza sativa (rice) modify naphthols forming compounds such as 2-naphthol 6'-O-malonylglucoside [PMID 15860007, 20626660]. In this pathway, glucosyl moieties are first introduced by glucosyltransferases. When plants are grown in liquid media, glucosylated naphthols are excreted into the solution by some plant species, including Arabidopsis and tobacco [PMID 20626660]. However, malonyltransferases, such as two enzymes identified in Arabidopsis (PMaT1 and PMaT2) and one in tobacco can further modify the glucosylated naphthols to produce malonylated glucosides. In contrast to the glucosides, these doubly modified compounds appear to be retained within plants, presumably within the vacuole [PMID 20626660]. The compounds present in this pathway represent a subset of the products that can be formed by PMaT1 and PMaT2 in vitro. Further work will be required to understand the biologically relevant substrates of these enzymes and to gain a better understanding of how both glycosylation and subsequent malonylation of compounds contribute to plant defense against both xenobiotics and endogenously produced harmful compounds [PMID 20626660].
